Organism: Fructilactobacillus sanfranciscensis LS451, genome GCF_009496975.1 (Bacilli); 2 of 7 orthologous groups of one pathway present.

- PncA, Ureidoacrylate amidohydrolase (COG1335; EC 3.5.1.110): LS451_RS06000 (WP_056958304.1, 185 aa)
- UraA, Xanthine/uracil permease (COG2233): LS451_RS04355 (WP_041817827.1, 426 aa), LS451_RS06705 (WP_056958198.1, 446 aa)
Not found in this genome: SsuD (COG2141), RidA (COG0251), NfnB (COG0778), YdfG (COG4221), RutF (COG1853)

Pathway or system: Pyrimidine degradation.
